Pathway: Peptidoglycan biosynthesis - Shigella sonnei Ss046
KEGG pathway ssn00550
Organism: Shigella sonnei Ss046 (Prokaryotes > Bacteria > Enterobacteria > Shigella)
The steps and any description are KEGG's general ones. This genome's genes are matched to them by orthology.
Class: Metabolism > Glycan biosynthesis and metabolism

Peptidoglycan is a macromolecule made of long aminosugar strands cross-linked by short peptides. It forms the cell wall in bacteria surrounding the cytoplasmic membrane. The glycan strands are typically comprised of repeating N-acetylglucosamine (GlcNAc) and N-acetylmuramic acid (MurNAc) disaccharides. Each MurNAc is linked to a peptide of three to five amino acid residues. Disaccharide subunits are first assembled on the cytoplasmic side of the bacterial membrane on a polyisoprenoid anchor (lipid I and II). Polymerization of disaccharide subunits by transglycosylases and cross-linking of glycan strands by transpeptidases occur on the other side of the membrane. Bacterial cell wall biosynthesis inhibitors form a major class of antibiotics.

[Reactions]
UDP-N-acetyl-alpha-D-glucosamine => UDP-N-acetyl-3-(1-carboxyvinyl)-D-glucosamine. Phosphoenolpyruvate + UDP-N-acetyl-alpha-D-glucosamine <=> UDP-N-acetyl-3-(1-carboxyvinyl)-D-glucosamine + Orthophosphate (R00660, EC 2.5.1.7). Catalysed by UDP-N-acetylglucosamine 1-carboxyvinyltransferase: murA (SSON_3337).
UDP-N-acetyl-3-(1-carboxyvinyl)-D-glucosamine => UDP-N-acetylmuramate. UDP-N-acetylmuramate + NAD+ <=> UDP-N-acetyl-3-(1-carboxyvinyl)-D-glucosamine + NADH + H+ (R03191, EC 1.3.1.98). Catalysed by UDP-N-acetylmuramate dehydrogenase: murB (SSON_4145).
UDP-N-acetylmuramate => UDP-N-acetylmuramoyl-L-alanine. ATP + UDP-N-acetylmuramate + L-Alanine <=> ADP + Orthophosphate + UDP-N-acetylmuramoyl-L-alanine (R03193, EC 6.3.2.8). Catalysed by UDP-N-acetylmuramate--alanine ligase: murC (SSON_0099).
UDP-N-acetylmuramoyl-L-alanine => UDP-N-acetylmuramoyl-L-alanyl-D-glutamate. ATP + UDP-N-acetylmuramoyl-L-alanine + D-Glutamate <=> ADP + Orthophosphate + UDP-N-acetylmuramoyl-L-alanyl-D-glutamate (R02783, EC 6.3.2.9). Catalysed by UDP-N-acetylmuramoylalanine--D-glutamate ligase: murD (SSON_0096).
UDP-N-acetylmuramoyl-L-alanyl-gamma-D-glutamyl-L-lysine + D-Alanyl-D-alanine => UDPMurNAc(oyl-L-Ala-D-gamma-Glu-L-Lys-D-Ala-D-Ala). ATP + UDP-N-acetylmuramoyl-L-alanyl-gamma-D-glutamyl-L-lysine + D-Alanyl-D-alanine <=> ADP + Orthophosphate + UDPMurNAc(oyl-L-Ala-D-gamma-Glu-L-Lys-D-Ala-D-Ala) (R04573, EC 6.3.2.10). Catalysed by UDP-N-acetylmuramoyl-tripeptide--D-alanyl-D-alanine ligase: murF (SSON_0094).
UDPMurNAc(oyl-L-Ala-D-gamma-Glu-L-Lys-D-Ala-D-Ala) + di-trans,poly-cis-Undecaprenyl phosphate => MurAc(oyl-L-Ala-D-gamma-Glu-L-Lys-D-Ala-D-Ala)-diphospho-undecaprenol. UDPMurNAc(oyl-L-Ala-D-gamma-Glu-L-Lys-D-Ala-D-Ala) + di-trans,poly-cis-Undecaprenyl phosphate <=> UMP + MurAc(oyl-L-Ala-D-gamma-Glu-L-Lys-D-Ala-D-Ala)-diphospho-undecaprenol (R05629, EC 2.7.8.13). Catalysed by phospho-N-acetylmuramoyl-pentapeptide-transferase: mraY (SSON_0095).
MurAc(oyl-L-Ala-D-gamma-Glu-L-Lys-D-Ala-D-Ala)-diphospho-undecaprenol => Undecaprenyl-diphospho-N-acetylmuramoyl-(N-acetylglucosamine)-L-alanyl-gamma-D-glutamyl-L-lysyl-D-alanyl-D-alanine. MurAc(oyl-L-Ala-D-gamma-Glu-L-Lys-D-Ala-D-Ala)-diphospho-undecaprenol + UDP-N-acetyl-alpha-D-glucosamine <=> Undecaprenyl-diphospho-N-acetylmuramoyl-(N-acetylglucosamine)-L-alanyl-gamma-D-glutamyl-L-lysyl-D-alanyl-D-alanine + UDP (R05662, EC 2.4.1.227). Catalysed by UDP-N-acetylglucosamine--N-acetylmuramyl-(pentapeptide) pyrophosphoryl-undecaprenol N-acetylglucosamine transferase: murG (SSON_0098).
UDP-N-acetylmuramoyl-L-alanyl-D-glutamate => UDP-N-acetylmuramoyl-L-alanyl-gamma-D-glutamyl-meso-2,6-diaminopimelate. ATP + UDP-N-acetylmuramoyl-L-alanyl-D-glutamate + meso-2,6-Diaminoheptanedioate <=> ADP + Orthophosphate + UDP-N-acetylmuramoyl-L-alanyl-gamma-D-glutamyl-meso-2,6-diaminopimelate (R02788, EC 6.3.2.13). Catalysed by UDP-N-acetylmuramoyl-L-alanyl-D-glutamate--2,6-diaminopimelate ligase: murE (SSON_0093).
UDP-N-acetylmuramoyl-L-alanyl-gamma-D-glutamyl-meso-2,6-diaminopimelate + D-Alanyl-D-alanine => UDP-N-acetylmuramoyl-L-alanyl-D-glutamyl-6-carboxy-L-lysyl-D-alanyl-D-alanine. ATP + UDP-N-acetylmuramoyl-L-alanyl-gamma-D-glutamyl-meso-2,6-diaminopimelate + D-Alanyl-D-alanine <=> ADP + Orthophosphate + UDP-N-acetylmuramoyl-L-alanyl-D-glutamyl-6-carboxy-L-lysyl-D-alanyl-D-alanine (R04617, EC 6.3.2.10). Catalysed by UDP-N-acetylmuramoyl-tripeptide--D-alanyl-D-alanine ligase: murF.
UDP-N-acetylmuramoyl-L-alanyl-D-glutamyl-6-carboxy-L-lysyl-D-alanyl-D-alanine + di-trans,poly-cis-Undecaprenyl phosphate => Undecaprenyl-diphospho-N-acetylmuramoyl-L-alanyl-D-glutamyl-meso-2,6-diaminopimeloyl-D-alanyl-D-alanine. UDP-N-acetylmuramoyl-L-alanyl-D-glutamyl-6-carboxy-L-lysyl-D-alanyl-D-alanine + di-trans,poly-cis-Undecaprenyl phosphate <=> UMP + Undecaprenyl-diphospho-N-acetylmuramoyl-L-alanyl-D-glutamyl-meso-2,6-diaminopimeloyl-D-alanyl-D-alanine (R05630, EC 2.7.8.13). Catalysed by phospho-N-acetylmuramoyl-pentapeptide-transferase: mraY.
Undecaprenyl-diphospho-N-acetylmuramoyl-L-alanyl-D-glutamyl-meso-2,6-diaminopimeloyl-D-alanyl-D-alanine => Undecaprenyl-diphospho-N-acetylmuramoyl-(N-acetylglucosamine)-L-alanyl-D-glutamyl-meso-2,6-diaminopimeloyl-D-alanyl-D-alanine. Undecaprenyl-diphospho-N-acetylmuramoyl-L-alanyl-D-glutamyl-meso-2,6-diaminopimeloyl-D-alanyl-D-alanine + UDP-N-acetyl-alpha-D-glucosamine <=> Undecaprenyl-diphospho-N-acetylmuramoyl-(N-acetylglucosamine)-L-alanyl-D-glutamyl-meso-2,6-diaminopimeloyl-D-alanyl-D-alanine + UDP (R05032, EC 2.4.1.227). Catalysed by UDP-N-acetylglucosamine--N-acetylmuramyl-(pentapeptide) pyrophosphoryl-undecaprenol N-acetylglucosamine transferase: murG.
UDP-N-acetyl-3-(1-carboxyvinyl)-D-glucosamine => UDP-N-acetylmuramate. UDP-N-acetylmuramate + NADP+ <=> UDP-N-acetyl-3-(1-carboxyvinyl)-D-glucosamine + NADPH + H+ (R03192, EC 1.3.1.98). Catalysed by UDP-N-acetylmuramate dehydrogenase: murB.
D-Alanine <=> D-Alanyl-D-alanine. ATP + 2 D-Alanine <=> ADP + Orthophosphate + D-Alanyl-D-alanine (R01150, EC 6.3.2.4). Catalysed by D-alanine-D-alanine ligase: ddlB (SSON_0100), ddlA (SSON_0356).
trans,trans-Farnesyl diphosphate => di-trans,poly-cis-Undecaprenyl diphosphate. trans,trans-Farnesyl diphosphate + 8 Isopentenyl diphosphate <=> di-trans,poly-cis-Undecaprenyl diphosphate + 8 Diphosphate (R06447, EC 2.5.1.31). Catalysed by undecaprenyl diphosphate synthase: yaeS (SSON_0186).
di-trans,poly-cis-Undecaprenyl diphosphate => di-trans,poly-cis-Undecaprenyl phosphate. di-trans,poly-cis-Undecaprenyl diphosphate + H2O <=> di-trans,poly-cis-Undecaprenyl phosphate + Orthophosphate (R05627, EC 3.6.1.27). Catalysed by undecaprenyl-diphosphatase: bacA (SSON_3194); undecaprenyl-diphosphatase: ybjG (SSON_0826).

[Other genes on the map]
ftsI (SSON_0092): septum formation; penicillin-binding protein 3; peptidoglycan synthetase [K03587; EC 3.4.16.4]
mrcB (SSON_0161): peptidoglycan synthetase [K05365; EC 2.4.99.28, 3.4.16.4]
dacA (SSON_0586): D-alanyl-D-alanine carboxypeptidase fraction A [K07258; EC 3.4.16.4]
mrdA (SSON_0589): peptidoglycan synthetase [K05515; EC 3.4.16.4]
dacD (SSON_2080): penicillin binding protein 6b [K07258; EC 3.4.16.4]
SSON_2519: putative beta-lactamase [K21469; EC 3.4.16.4]
pbpC (SSON_2601): putative peptidoglycan enzyme [K05367; EC 2.4.99.28]
dacB (SSON_3330): D-alanyl-D-alanine carboxypeptidase fraction B [K07259; EC 3.4.16.4, 3.4.21.-]
mtgA (SSON_3356): putative peptidoglycan enzyme [K03814; EC 2.4.99.28]
mrcA (SSON_3527): peptidoglycan synthetase; penicillin-binding protein 1A [K05366; EC 2.4.99.28, 3.4.16.4]

[Compounds on the reference map, across all species]
UDP-N-acetyl-alpha-D-glucosamine; D-Alanine; trans,trans-Farnesyl diphosphate; UDP-N-acetylmuramoyl-L-alanyl-D-glutamate; D-Alanyl-D-alanine; UDP-N-acetylmuramate; UDP-N-acetylmuramoyl-L-alanine; di-trans,poly-cis-Undecaprenyl diphosphate; UDP-N-acetyl-3-(1-carboxyvinyl)-D-glucosamine; UDPMurNAc(oyl-L-Ala-D-gamma-Glu-L-Lys-D-Ala-D-Ala); MurAc(oyl-L-Ala-D-gamma-Glu-L-Lys-D-Ala-D-Ala)-diphospho-undecaprenol; UDP-N-acetylmuramoyl-L-alanyl-gamma-D-glutamyl-meso-2,6-diaminopimelate; UDP-N-acetylmuramoyl-L-alanyl-D-glutamyl-6-carboxy-L-lysyl-D-alanyl-D-alanine; UDP-N-acetylmuramoyl-L-alanyl-gamma-D-glutamyl-L-lysine; Undecaprenyl-diphospho-N-acetylmuramoyl-(N-acetylglucosamine)-L-alanyl-gamma-D-glutamyl-L-lysyl-D-alanyl-D-alanine; Undecaprenyl-diphospho-N-acetylmuramoyl-(N-acetylglucosamine)-L-alanyl-D-isoglutaminyl-L-lysyl-D-alanyl-D-alanine; Undecaprenyl-diphospho-N-acetylmuramoyl-(N-acetylglucosamine)-L-alanyl-D-isoglutaminyl-L-lysyl-(glycyl)5-D-alanyl-D-alanine; Crosslinked peptidoglycan; Undecaprenyl-diphospho-N-acetylmuramoyl-L-alanyl-D-glutamyl-meso-2,6-diaminopimeloyl-D-alanyl-D-alanine; Undecaprenyl-diphospho-N-acetylmuramoyl-(N-acetylglucosamine)-L-alanyl-D-glutamyl-meso-2,6-diaminopimeloyl-D-alanyl-D-alanine; Undecaprenyl-diphospho-N-acetylmuramoyl-(N-acetylglucosamine)-L-alanyl-D-isoglutaminyl-L-lysyl-(glycyl)-D-alanyl-D-alanine; Undecaprenyl-diphospho-N-acetylmuramoyl-(N-acetylglucosamine)-L-alanyl-D-isoglutaminyl-L-lysyl-(glycyl)3-D-alanyl-D-alanine; Undecaprenyl-diphospho-N-acetylmuramoyl-(N-acetylglucosamine)-L-alanyl-gamma-D-glutamyl-L-lysyl-(L-alanyl-L-alanyl)-D-alanyl-D-alanine; Undecaprenyl-diphospho-N-acetylmuramoyl-(N-acetylglucosamine)-L-alanyl-gamma-D-glutamyl-L-lysyl-(L-alanyl)-D-alanyl-D-alanine; di-trans,poly-cis-Undecaprenyl phosphate; di-trans,poly-cis-Undecaprenol; UDP-N-acetyl-alpha-D-muramoyl-L-alanyl-L-glutamate

[Related pathways]
D-Amino acid metabolism; Amino sugar and nucleotide sugar metabolism; Terpenoid backbone biosynthesis
